Tryptophan metabolism in Tribolium castaneum
Subsystem of Path2Models BMID000000141103, a genome-scale metabolic model of Tribolium castaneum. It holds 20 reactions and 21 genes.
The model assigns no subsystems; reactions are grouped by the KEGG pathway of their KEGG reaction, so a group may be only a fragment of its pathway. Arrows are two-way because the pipeline did not curate directions.

- H2O + crotonoyl-CoA(4-) <-> (S)-3-hydroxybutanoyl-CoA(4-) in the intracellular. (S)-3-Hydroxybutanoyl-CoA hydro-lyase (EC 4.2.1.-, 4.2.1.116, 4.2.1.17, 4.2.1.55), encoded by LOC660433 or Mtpalpha.
- H(+) + NADH(2-) + acetoacetyl-CoA(4-) <-> (S)-3-hydroxybutanoyl-CoA(4-) + NAD(+) in the intracellular. (S)-3-Hydroxybutanoyl-CoA:NAD+ oxidoreductase (EC 1.1.1.157, 1.1.1.211, 1.1.1.35), encoded by LOC661810.
- CoA + 2-oxoadipate(2-) + NAD(+) <-> NADH(2-) + CO(2) + glutaryl-CoA(5-) in the intracellular. 2-oxoadipate dehydrogenase complex (EC 1.2.1.52, 1.2.4.2, 1.8.1.4, 2.3.1.61), encoded by LOC662219 or LOC663572.
- CO(2) + crotonoyl-CoA(4-) + a reduced electron-transfer flavoprotein <-> Electron-transferring flavoprotein + glutaryl-CoA(5-) in the intracellular. Glutaryl-CoA:(acceptor) 2,3-oxidoreductase (decarboxylating) (EC 1.3.8.6, 1.3.99.7), encoded by LOC660326.
- H(+) + 5-hydroxy-L-kynurenine <-> CO(2) + 5-hydroxykynurenamine in the intracellular. 5-Hydroxykynurenamine decarboxy-lyase (EC 4.1.1.28), encoded by Tdc1 or Ddc.
- H(+) + 5-hydroxy-L-tryptophan zwitterion <-> CO(2) + serotonin in the intracellular. 5-Hydroxy-L-tryptophan decarboxy-lyase (EC 4.1.1.28), encoded by Tdc1 or Ddc.
- H(+) + L-tryptophan zwitterion <-> CO(2) + tryptaminium in the intracellular. L-Tryptophan decarboxy-lyase (EC 4.1.1.28), encoded by Tdc1 or Ddc.
- H2O + indole-3-acetaldehyde + NAD(+) <-> 2 H(+) + NADH(2-) + indole-3-acetate in the intracellular. Indole-3-acetaldehyde:NAD+ oxidoreductase (EC 1.2.1.3), encoded by Aldh or Aldh7A1 or LOC659438.
- 2 H(+) + NADH(2-) + (5-hydroxyindol-3-yl)acetate <-> (5-hydroxyindol-3-yl)acetaldehyde + H2O + NAD(+) in the intracellular. 5-Hydroxyindoleacetaldehyde:NAD+ oxidoreductase (EC 1.2.1.3), encoded by Aldh or Aldh7A1 or LOC659438.
- H(+) + (5-hydroxyindol-3-yl)acetate + hydrogen peroxide <-> (5-hydroxyindol-3-yl)acetaldehyde + H2O + dioxygen in the intracellular. 5-hydroxyindoleacetaldehyde:oxygen oxidoreductase (EC 1.2.3.1), encoded by Aldh or Aldh7A1 or LOC659438.
- 2 H(+) + 2 hydrogen peroxide + 2 superoxide + Cinnavalininate <-> 2 3-hydroxyanthranilate + 4 dioxygen in the intracellular. R02670 (EC 1.11.1.21, 1.11.1.6), encoded by Cat.
- H2O + NADP(+) + 3-hydroxy-L-kynurenine zwitterion <-> H(+) + L-kynurenine zwitterion + dioxygen + NADPH in the intracellular. L-Kynurenine,NADPH:oxygen oxidoreductase (3-hydroxylating) (EC 1.14.13.9), encoded by cn.
- H(+) + L-kynurenine zwitterion + formate <-> N-formyl-L-kynurenine zwitterion + H2O in the intracellular. N-Formyl-L-kynurenine amidohydrolase (EC 3.5.1.9), encoded by LOC655915 or LOC655994.
- dioxygen + L-tryptophan zwitterion <-> N-formyl-L-kynurenine zwitterion in the intracellular. L-tryptophan:oxygen 2,3-oxidoreductase (decyclizing) (EC 1.13.11.11, 1.13.11.52), encoded by v.
- 2-oxoglutarate + L-kynurenine zwitterion <-> 4-(2-aminophenyl)-2,4-dioxobutanoate + L-glutamate in the intracellular. L-Kynurenine:2-oxoglutarate aminotransferase (EC 2.6.1.7), encoded by Kyat or LOC662228.
- 2-oxoglutarate + 3-hydroxy-L-kynurenine zwitterion <-> 4-(2-amino-3-hydroxyphenyl)-2,4-dioxobutanoate + L-glutamate in the intracellular. 3-Hydroxy-L-kynurenine:2-oxoglutarate aminotransferase (EC 2.6.1.7), encoded by Kyat or LOC662228.
- 5,6,7,8-tetrahydrobiopterin + dioxygen + L-tryptophan zwitterion <-> H2O + D-erythro-7,8-dihydrobiopterin + 5-hydroxy-L-tryptophan zwitterion in the intracellular. L-Tryptophan,tetrahydrobiopterin:oxygen oxidoreductase (5-hydroxylating) (EC 1.14.16.4), encoded by Trhn.
- CoA + acetoacetyl-CoA(4-) <-> 2 acetyl-CoA(4-) in the intracellular. Acetyl-CoA:acetyl-CoA C-acetyltransferase (EC 2.3.1.16, 2.3.1.9), encoded by Acat2 or Acat1.
- H2O + N-formylanthranilate <-> H(+) + anthranilate + formate in the intracellular. N-Formylanthranilate amidohydrolase (EC 3.5.1.9), encoded by LOC655915 or LOC655994.
- H2O + 5-hydroxy-N-formylkynurenine <-> H(+) + 5-hydroxy-L-kynurenine + formate in the intracellular. Aryl-formylamine amidohydrolase (EC 3.5.1.9), encoded by LOC655915 or LOC655994.